Menaquinone biosynthesis in Gemmatimonadaceae bacterium strain 138

Genome GCA_030623315.1 (Other_Bacteria); 7 of 12 orthologous groups present.

- MenH, 2-succinyl-6-hydroxy-2,4-cyclohexadiene-1-carboxylate synthase (COG0596; EC 4.2.99.20): Strain138_000303 (WKW11068.1, 289 aa), Strain138_000340 (WKW11105.1, 297 aa), Strain138_002641 (WKW13323.1, 295 aa), Strain138_002643 (WKW13325.1, 276 aa), Strain138_002739 (WKW13420.1, 310 aa), Strain138_002749 (WKW13429.1, 263 aa)
  5-enolpyruvoyl-6-hydroxy-2-succinyl-cyclohex-3-ene-1-carboxylate = (1R,6R)-6-hydroxy-2-succinyl-cyclohexa-2,4-diene-1-carboxylate + pyruvate
- MenE/FadK, O-succinylbenzoic acid-CoA ligase (COG0318; EC 6.2.1.26): Strain138_002117 (WKW12807.1, 500 aa), Strain138_002833 (WKW13510.1, 569 aa)
  2-succinylbenzoate + ATP + CoA = 2-succinylbenzoyl-CoA + AMP + diphosphate
- FadM, 1,4-dihydroxy-2-naphthoyl-CoA hydrolase (COG0824; EC 3.1.2.28): Strain138_001396 (WKW12122.1, 142 aa), Strain138_002627 (WKW13310.1, 139 aa)
  1,4-dihydroxy-2-naphthoyl-CoA + H2O = 1,4-dihydroxy-2-naphthoate + CoA + H(+)
- MqnA, Chorismate dehydratase (COG1427; EC 4.2.1.151): Strain138_001479 (WKW12197.1, 286 aa)
  chorismate = 3-[(1-carboxyvinyl)-oxy]benzoate + H2O
- Add, 6-amino-6-deoxyfutalosine deaminase (COG1816; EC 3.5.4.40): Strain138_002069 (WKW12760.1, 347 aa)
  6-amino-6-deoxyfutalosine + H2O + H(+) = futalosine + NH4(+)
- MtnN, Futalosine hydrolase (COG0775; EC 3.2.2.26): Strain138_000699 (WKW11448.1, 190 aa)
  futalosine + H2O = dehypoxanthine futalosine + hypoxanthine
- MqnD, 1,4-dihydroxy-6-naphtoate synthase (COG2107; EC 4.1.-.-): Strain138_000698 (WKW11447.1, 261 aa)
Not found in this genome: MenF (COG1169), MenD (COG1165), MenC (COG1441), MenB (COG0447), MenA (COG1575)
